Cellular respiration > oxidative phosphorylation > cytochrome c reductase complex > component QCR8
Schrenkiella parvula, MapMan bin assignment (PLAZA 5.0)

Identifier: 2.4.3.7
Parent bin: Cellular respiration > oxidative phosphorylation > cytochrome c reductase complex

Genes assigned to this bin (3):
- Sp3g09180
- Sp6g37450
- Sp6g37680
